Target: A0A8I6A1J9
Organism: Rattus norvegicus (translated from human by orthology)
Identifier: A0A8I6A1J9

Regulation collected from pathway and interaction resources:
E2f4 regulates transcription of A0A8I6A1J9 [HTRIdb; PMID 17531812]